One subsystem of EMBL GEMs Allosalinactinospora lopnorensis CA15 2, a genome-scale metabolic model of Allosalinactinospora lopnorensis CA15 2: 4 reactions and 1 gene.
The model file names no subsystems; reactions are grouped by the subsystem or pathway that their identifiers have in BiGG, VMH, KEGG or MetaCyc, so a group may be only a fragment of its pathway.

reaction | equation | compartment | EC | gene rule | PMID
DCPDPS | Farnesyl diphosphate + 7 Isopentenyl diphosphate → 7 Diphosphate + (E,E,E,E,E,E,E,Z,Z) Decaprenyl diphosphate | cytosol | - | - | -
UDPDPS2 | Isopentenyl diphosphate + (E,E,E,E,E,E,E,Z,Z) Decaprenyl diphosphate → Diphosphate + Undecaprenyl diphosphate | cytosol | - | WP_046469054.1 | -
Decaprenyl synthase | Farnesyl diphosphate + 7 Isopentenyl diphosphate → 7 Diphosphate + All trans Decaprenyl diphosphate | cytosol | 2.5.1.91 | - | -
Undecaprenyl-diphosphate synthase | Isopentenyl diphosphate + All trans Decaprenyl diphosphate → Diphosphate + Undecaprenyl diphosphate | cytosol | - | WP_046469054.1 | -

Subsystem: Polyprenyl Metabolism